MapMan bin: Cell cycle organisation > organelle division > plastid division > peptidoglycan system > UDP-N-acetylmuramic acid pentapeptide formation > enzyme MurD
Species: Calamus simplicifolius
Database: MapMan bin assignment (PLAZA 5.0)
Identifier: 13.6.1.8.2.2
Parent bin: Cell cycle organisation > organelle division > plastid division > peptidoglycan system > UDP-N-acetylmuramic acid pentapeptide formation

Genes assigned to this bin (1):
- CALSI_Maker00038966
